Osmoregulated periplasmic glucan (OPG) biosynthesis in Paracoccus zhejiangensis

Class: Glycan metabolism. Proteins placed by automatic annotation (unreviewed entries).

Other members. Genes: CX676_03950 (A0A2H5EVW9)
